Organism: Paraburkholderia antibiotica. Proteins placed by automatic annotation (unreviewed entries).

Member: 3-deoxy-8-phosphooctulonate synthase (EC 2.5.1.55). Genes: kdsA (HHL14_03240, A0A7X9X1S6)
  D-arabinose 5-phosphate + phosphoenolpyruvate + H2O = 3-deoxy-alpha-D-manno-2-octulosonate-8-phosphate + phosphate [RHEA:14053]

Pathway: lipopolysaccharide biosynthesis (bacterial outer membrane biogenesis) in Paraburkholderia antibiotica.
